A KEGG organism pathway
Organism: Rubrivivax gelatinosus (Prokaryotes > Bacteria > Betaproteobacteria > Rubrivivax)
The steps and any description are KEGG's general ones. This genome's genes are matched to them by orthology.

## Reactions
3-Hydroxyphloretin => 3,4-Dihydroxyphenylpropanoate + Phloroglucinol. 3-Hydroxyphloretin + H2O <=> 3,4-Dihydroxyphenylpropanoate + Phloroglucinol (R13082, EC 3.7.1.4). Catalysed by phloretin hydrolase: RGE_01480, RGE_12780.
Phloretin => Phloretate + Phloroglucinol. Phloretin + H2O <=> Phloretate + Phloroglucinol (R02901, EC 3.7.1.4). Catalysed by phloretin hydrolase: RGE_01480, RGE_12780.

Name of this pathway: Degradation of flavonoids - Rubrivivax gelatinosus
KEGG pathway rge00946
Class: Metabolism > Biosynthesis of other secondary metabolites

Flavonoids are polyphenolic compounds with the C6-C3-C6 skeleton structure. Natural flavonoids, including their O-glycoside and C-glycoside forms, are synthesized as plant secondary metabolites and thus ubiquitously found in foods of plant origin. Because of the potential health benefits of dietary flavonoids, there has been much interest in characterizing the involvement of gut microbiome and identifying key metabolites and their interactions. For example, equol metabolized from soy products is known to have estrogenic activity.
